Phosphatidylethanolamine biosynthesis in Aspergillus wentii DTO 134E9

Class: Phospholipid metabolism. Proteins placed by automatic annotation (unreviewed entries).

Sub-pathway: phosphatidylethanolamine from CDP-diacylglycerol
Step 2 of 2: phosphatidylserine decarboxylase (EC 4.1.1.65). Genes: PSD1 (ASPWEDRAFT_39952, A0A1L9RIT6), PSD2 (ASPWEDRAFT_109150, A0A1L9RNU7)
  a 1,2-diacyl-sn-glycero-3-phospho-L-serine + H(+) = a 1,2-diacyl-sn-glycero-3-phosphoethanolamine + CO2 [RHEA:20828]

Not placed at a step:
Other members. Genes: ASPWEDRAFT_47882 (A0A1L9S292)
